# Sobic.007G166000 targets

Organism: Sorghum bicolor
Source: PlantRegMap
Method: promoter motif matches that lie in conserved elements or pass the FunTFBS conservation filter

Targets with a functional binding site (FunTFBS) (2):
Sobic.002G098000, Sobic.006G247800

Targets with a motif in a conserved element (35):
Sobic.010G187400, Sobic.010G248900, Sobic.006G031000, Sobic.001G057300, Sobic.009G178100, Sobic.001G181400, Sobic.003G042200, Sobic.007G155300, Sobic.002G345100, Sobic.002G114400, Sobic.008G012150, Sobic.010G058300, Sobic.003G257700, Sobic.004G092700, Sobic.004G163600, Sobic.002G309150, Sobic.003G420800, Sobic.001G136600, Sobic.009G238700, Sobic.009G084500, Sobic.001G140400, Sobic.004G113800, Sobic.009G234800, Sobic.006G169300, Sobic.004G034400,
Sobic.003G058400, Sobic.001G250750, Sobic.002G035400, Sobic.004G297900, Sobic.004G177000, Sobic.001G537700, Sobic.004G066500, Sobic.003G307200, Sobic.002G081500, Sobic.001G321600
